Tyrosine, Tryptophan, and Phenylalanine Metabolism in Corynebacterium pseudotuberculosis C231
Subsystem of EMBL GEMs Corynebacterium pseudotuberculosis C231, a genome-scale metabolic model of Corynebacterium pseudotuberculosis C231. It holds 17 reactions and 17 genes.
The model file names no subsystems; reactions are grouped by the subsystem or pathway that their identifiers have in BiGG, VMH, KEGG or MetaCyc, so a group may be only a fragment of its pathway.

- D-Erythrose 4-phosphate + H2O + Phosphoenolpyruvate => 2-Dehydro-3-deoxy-D-arabino-heptonate 7-phosphate + Phosphate in the cytosol. 3-deoxy-D-arabino-heptulosonate 7-phosphate synthetase (EC 2.5.1.54), encoded by CpATCC19410_RS06100.
- 2-Dehydro-3-deoxy-D-arabino-heptonate 7-phosphate => 3-Dehydroquinate + Phosphate in the cytosol. 3-dehydroquinate synthase (EC 4.2.3.4), encoded by aroB.
- 3-Dehydroquinate => 3-Dehydroshikimate + H2O in the cytosol. 3-dehydroquinate dehydratase, irreversible (EC 4.2.1.10), encoded by aroQ.
- 3-Dehydroshikimate + H+ + NADPH <=> NADP+ + Shikimate in the cytosol. Shikimate dehydrogenase (EC 1.1.1.282), encoded by CpATCC19410_RS09200 or CpATCC19410_RS07450.
- ATP + Shikimate => ADP + H+ + Shikimate 5-phosphate in the cytosol. Shikimate kinase (EC 2.7.1.71), encoded by CpATCC19410_RS07465.
- Phosphoenolpyruvate + Shikimate 5-phosphate <=> 5-O-(1-Carboxyvinyl)-3-phosphoshikimate + Phosphate in the cytosol. 3-phosphoshikimate 1-carboxyvinyltransferase (EC 2.5.1.19), encoded by aroA.
- 5-O-(1-Carboxyvinyl)-3-phosphoshikimate => Chorismate + Phosphate in the cytosol. Chorismate synthase (EC 4.2.3.5), encoded by WP_013242000.1.
- Chorismate + L-Glutamine => Anthranilate + L-Glutamate + H+ + Pyruvate in the cytosol. Anthranilate synthase (EC 4.1.3.27), encoded by (trpD and CpATCC19410_RS10600) or (CpATCC19410_RS10600 and CpATCC19410_RS10605).
- Anthranilate + 5-Phospho-alpha-D-ribose 1-diphosphate => Diphosphate + N-(5-Phospho-D-ribosyl)anthranilate in the cytosol. Anthranilate phosphoribosyltransferase (EC 2.4.2.18), encoded by trpD or CpATCC19410_RS10605.
- N-(5-Phospho-D-ribosyl)anthranilate => 1-(2-Carboxyphenylamino)-1-deoxy-D-ribulose 5-phosphate in the cytosol. Phosphoribosylanthranilate isomerase (irreversible) (EC 5.3.1.24), encoded by trpCF or priA.
- 1-(2-Carboxyphenylamino)-1-deoxy-D-ribulose 5-phosphate + H+ => C'-(3-Indolyl)-glycerol 3-phosphate + CO2 + H2O in the cytosol. Indole-3-glycerol-phosphate synthase (EC 4.1.1.48), encoded by trpC or trpCF.
- C'-(3-Indolyl)-glycerol 3-phosphate + L-Serine => Glyceraldehyde 3-phosphate + H2O + L-Tryptophan in the cytosol. Tryptophan synthase (indoleglycerol phosphate) (EC 4.2.1.20), encoded by trpB and trpA.
- C'-(3-Indolyl)-glycerol 3-phosphate => Glyceraldehyde 3-phosphate + Indole in the cytosol. Tryptophan synthase (indoleglycerol phosphate) (EC 4.2.1.20), encoded by trpB and trpA.
- Indole + L-Serine => H2O + L-Tryptophan in the cytosol. Tryptophan synthase (indole) (EC 4.2.1.20), encoded by trpB and trpA.
- 2-Oxoglutarate + L-Tyrosine <=> 3-(4-Hydroxyphenyl)pyruvate + L-Glutamate in the cytosol. Tyrosine transaminase (EC 2.6.1.1, 2.6.1.5, 2.6.1.57), no gene assigned.
- Chorismate => Prephenate in the cytosol. Chorismate mutase (EC 5.4.99.5), no gene assigned.
- NAD+ + Prephenate => 3-(4-Hydroxyphenyl)pyruvate + CO2 + NADH in the cytosol. Prephenate dehydrogenase (EC 1.3.1.12), encoded by CpATCC19410_RS00690.